Ethanolamine degradation in Affinirhizobium straminoryzae

Class: Amine and polyamine degradation. Proteins placed by automatic annotation (unreviewed entries).

Member: ethanolamine ammonia-lyase (EC 4.3.1.7). Genes: eutB (FNA46_04310, A0A549TF68), eutC (FNA46_04315, A0A549TFP3)
  ethanolamine = acetaldehyde + NH4(+) [RHEA:15313]
